Cholesterol metabolism in Diploscapter pachys

Class: Steroid metabolism. Proteins placed by automatic annotation (unreviewed entries).

Member: adrenodoxin-NADP(+) reductase (EC 1.18.1.6). Genes: WR25_25975 (A0A2A2L408)
  2 reduced [adrenodoxin] + NADP(+) + H(+) = 2 oxidized [adrenodoxin] + NADPH [RHEA:42312]
